One subsystem of AGORA2 Clostridium saudiense JCC, a genome-scale metabolic model of Clostridium saudiense JCC, version 2.01: 6 reactions and 7 genes.

1. Formate Dehydrogenase, EC 1.2.1.2
   Formate + NAD+ → CO2 + NADH  (cytosol)
   Genes: Clostridium_saudiense_JCC.RAST.CDS.1101
   Rhea 15988; KEGG R00519; MetaNetX MNXR99475

2. Glyoxylate Oxidase
   glyoxylate + H2O + NAD+ → 2 H+ + NADH + oxalate(2-)  (cytosol)
   Genes: Clostridium_saudiense_JCC.RAST.CDS.2638
   MetaNetX MNXR100304

3. Phosphoglycolate Phosphatase, EC 3.1.3.18
   2-phosphonatoglycolate(3-) + H2O → glycolate + phosphate  (cytosol)
   Genes: Clostridium_saudiense_JCC.RAST.CDS.2655 or Clostridium_saudiense_JCC.RAST.CDS.539
   MetaNetX MNXR4193

4. L(+)-tartrate dehydratase, EC 4.2.1.32
   L-tartrate → H2O + Oxaloacetate  (cytosol)
   Genes: Clostridium_saudiense_JCC.RAST.CDS.2905 or Clostridium_saudiense_JCC.RAST.CDS.2906
   MetaNetX MNXR8544

5. tartronate semialdehyde reductase irreversible
   2-Hydroxy-3-oxopropanoate + H+ + NADH → D-glycerate + NAD+  (cytosol)
   Genes: Clostridium_saudiense_JCC.RAST.CDS.67

6. tartronate semialdehyde reductase, NADP, EC 1.1.1.60
   2-Hydroxy-3-oxopropanoate + H+ + NADPH ⇌ D-glycerate + NADP+  (cytosol)
   Genes: Clostridium_saudiense_JCC.RAST.CDS.67
   MetaNetX MNXR6034

Genes: Clostridium_saudiense_JCC.RAST.CDS.1101, Clostridium_saudiense_JCC.RAST.CDS.2638, Clostridium_saudiense_JCC.RAST.CDS.2655, Clostridium_saudiense_JCC.RAST.CDS.539, Clostridium_saudiense_JCC.RAST.CDS.2905, Clostridium_saudiense_JCC.RAST.CDS.2906, Clostridium_saudiense_JCC.RAST.CDS.67

Subsystem: Glyoxylate and dicarboxylate metabolism